Tetrahydrofolate interconversion in Planktothrix tepida PCC 9214

Class: One-carbon metabolism. Proteins placed by automatic annotation (unreviewed entries).

Member: glycine hydroxymethyltransferase (EC 2.1.2.1). Genes: glyA (PL9214650638, A0A1J1LS21)
  (6R)-5,10-methylene-5,6,7,8-tetrahydrofolate + glycine + H2O = (6S)-5,6,7,8-tetrahydrofolate + L-serine [RHEA:15481]
Member: methylenetetrahydrofolate reductase (NADH) (EC 1.5.1.54); methylenetetrahydrofolate reductase [NAD(P)H] (EC 1.5.1.20). Genes: PL9214500520 (A0A1J1LNW0)
  (6S)-5-methyl-5,6,7,8-tetrahydrofolate + NAD(+) = (6R)-5,10-methylene-5,6,7,8-tetrahydrofolate + NADH + H(+) [RHEA:19821]
Member: methenyltetrahydrofolate cyclohydrolase (EC 3.5.4.9); methylenetetrahydrofolate dehydrogenase (NADP(+)) (EC 1.5.1.5). Genes: folD (PL9214430078, A0A1J1LJ92)
  (6R)-5,10-methenyltetrahydrofolate + H2O = (6R)-10-formyltetrahydrofolate + H(+) [RHEA:23700]
  (6R)-5,10-methylene-5,6,7,8-tetrahydrofolate + NADP(+) = (6R)-5,10-methenyltetrahydrofolate + NADPH [RHEA:22812]
